Tryptophan metabolism in Lactobacillus gasseri JV V03
Subsystem of AGORA2 Lactobacillus gasseri JV V03, a genome-scale metabolic model of Lactobacillus gasseri JV V03, version 2.01. It holds 6 reactions and 6 genes.
Reactions are grouped by the subsystem they have in other AGORA2 strains.

- 5-hydroxy-L-tryptophan + H+ -> CO2 + Serotonin in the cytoplasm. 5-Hydroxy-L-Tryptophan Decarboxy-Lyase (EC 4.1.1.28), encoded by WP_035429720.1 or HMPREF0514_RS03585.
- 5-hydroxykynurenine + H+ -> 5-Hydroxykynurenamine + CO2 in the cytoplasm. 5-Hydroxykynurenamine Decarboxy-Lyase (EC 4.1.1.28), encoded by WP_035429720.1 or HMPREF0514_RS03585.
- 2 Acetyl-CoA <-> Acetoacetyl-CoA + CoA in the cytoplasm. Acetyl Coenzyme A C-Acetyltransferase (EC 2.3.1.9), encoded by HMPREF0514_RS00855 or WP_035429871.1 or HMPREF0514_RS00855.
- 5-(beta-Formylethyl)-4,6-dihydroxypicolinate + H2O + NADP+ <-> 5-(beta-Carboxyethyl)-4,6-dihydroxypicolinate + 2 H+ + NADPH in the cytoplasm. 5-(2-Formylethyl)-4,6-dihydroxypicolinate: NADP+ Oxidoreductase, encoded by WP_003648929.1 or HMPREF0514_RS03515.
- 5-(beta-Formylethyl)-4,6-dihydroxypicolinate + H2O + NAD+ <-> 5-(beta-Carboxyethyl)-4,6-dihydroxypicolinate + 2 H+ + NADH in the cytoplasm. 5-(2-Formylethyl)-4,6-dihydroxypicolinate: NAD+ Oxidoreductase, encoded by HMPREF0514_RS03515 or WP_003648929.1.
- H+ + L-tryptophan -> CO2 + Tryptamine in the cytoplasm. L-Tryptophan Decarboxy-Lyase (EC 4.1.1.28), encoded by WP_035429720.1 or HMPREF0514_RS03585.